Solanum_lycopersicum_SEED_model (samseaver/Plant_Metabolomics_Chapter): One carbon pool by folate
Organism: Solanum lycopersicum
14 reactions and 6 genes.
The model file names no subsystems; reactions are grouped by the subsystem or pathway that their identifiers have in BiGG, VMH, KEGG or MetaCyc, so a group may be only a fragment of its pathway.

- NADP + Tetrahydrofolate <=> NADPH + H+ + Dihydrofolate in the cytosol_0. 5,6,7,8-Tetrahydrofolate:NADP+ oxidoreductase (EC 1.5.1.3), encoded by Solyc01g109830.2.1.
- NADP + Tetrahydrofolate <=> NADPH + H+ + Dihydrofolate in the mitochondria_0. 5,6,7,8-Tetrahydrofolate:NADP+ oxidoreductase (EC 1.5.1.3), encoded by Solyc01g109830.2.1.
- ATP + Formate + Tetrahydrofolate <=> ADP + Phosphate + 10-Formyltetrahydrofolate in the cytosol_0. Formate:tetrahydrofolate ligase (ADP-forming) (EC 6.3.4.3), encoded by Solyc01g006280.2.1.
- H2O + 5-10-Methenyltetrahydrofolate <=> H+ + 10-Formyltetrahydrofolate in the cytosol_0. 5,10-Methenyltetrahydrofolate 5-hydrolase(decyclizing) (EC 3.5.4.9), encoded by Solyc10g080970.1.1 or Solyc01g094280.2.1.
- NADP + 5-10-Methylenetetrahydrofolate <=> NADPH + 5-10-Methenyltetrahydrofolate in the stroma_0. 5,10-methylenetetrahydrofolate:NADP+ oxidoreductase (EC 1.5.1.5), encoded by Solyc10g080970.1.1 or Solyc01g094280.2.1.
- H2O + 5-10-Methenyltetrahydrofolate <=> H+ + 10-Formyltetrahydrofolate in the stroma_0. 5,10-Methenyltetrahydrofolate 5-hydrolase(decyclizing) (EC 3.5.4.9), encoded by Solyc10g080970.1.1 or Solyc01g094280.2.1.
- H2O + 5-10-Methenyltetrahydrofolate <=> H+ + 5-Formyltetrahydrofolate in the stroma_0. S Aminomethyldihydrolipoylprotein 6S tetrahydrofolate aminomethyltransferase ammonia forming d0 (EC 2.1.2.10), encoded by unknown gene.
- NADP + 5-10-Methylenetetrahydrofolate <=> NADPH + 5-10-Methenyltetrahydrofolate in the mitochondria_0. 5,10-methylenetetrahydrofolate:NADP+ oxidoreductase (EC 1.5.1.5), encoded by Solyc10g080970.1.1 or Solyc01g094280.2.1.
- H2O + 5-10-Methenyltetrahydrofolate <=> H+ + 10-Formyltetrahydrofolate in the mitochondria_0. 5,10-Methenyltetrahydrofolate 5-hydrolase(decyclizing) (EC 3.5.4.9), encoded by Solyc10g080970.1.1 or Solyc01g094280.2.1.
- H2O + 5-10-Methenyltetrahydrofolate <=> H+ + 5-Formyltetrahydrofolate in the mitochondria_0. S Aminomethyldihydrolipoylprotein 6S tetrahydrofolate aminomethyltransferase ammonia forming m0 (EC 2.1.2.10), encoded by unknown gene.
- ATP + 5-Formyltetrahydrofolate => ADP + Phosphate + 5-10-Methenyltetrahydrofolate in the mitochondria_0. 5-Formyltetrahydrofolate cyclo-ligase (ADP-forming) (EC 6.3.3.2), encoded by unknown gene.
- NAD + 5-Methyltetrahydrofolate <=> NADH + H+ + 5-10-Methylenetetrahydrofolate in the cytosol_0. 5-methyltetrahydrofolate:NAD+ oxidoreductase (EC 1.5.1.20), encoded by Solyc11g008870.1.1 or Solyc05g055730.2.1.
- NADP + 5-10-Methylenetetrahydrofolate <=> NADPH + 5-10-Methenyltetrahydrofolate in the cytosol_0. 5,10-methylenetetrahydrofolate:NADP+ oxidoreductase (EC 1.5.1.5), encoded by Solyc10g080970.1.1 or Solyc01g094280.2.1.
- H2O + 5-10-Methenyltetrahydrofolate <=> H+ + 5-Formyltetrahydrofolate in the cytosol_0. S Aminomethyldihydrolipoylprotein 6S tetrahydrofolate aminomethyltransferase ammonia forming (EC 2.1.2.10), encoded by unknown gene.

Genes: Solyc01g109830.2.1, Solyc01g006280.2.1, Solyc10g080970.1.1, Solyc01g094280.2.1, Solyc11g008870.1.1, Solyc05g055730.2.1